DTDP-L-rhamnose biosynthesis in Bacillus cytotoxicus NVH 391-98

Class: Carbohydrate biosynthesis. Proteins placed by automatic annotation (unreviewed entries).

Member: dTDP-4-dehydrorhamnose 3,5-epimerase (EC 5.1.3.13). Genes: Bcer98_0938 (A7GMB2)
  dTDP-4-dehydro-6-deoxy-alpha-D-glucose = dTDP-4-dehydro-beta-L-rhamnose [RHEA:16969]
Other members. Genes: Bcer98_0940 (A7GMB4)
